Morchella palazonii PhC 149 v1.0 (Morpal1)

Carbohydrate-active enzymes of this genome, by CAZy family (JGI protein ids).
Taxonomy ID: 1814248
Lineage: cellular organisms; Eukaryota; Opisthokonta; Fungi; Dikarya; Ascomycota; saccharomyceta; Pezizomycotina; Pezizomycetes; Pezizales; Morchellaceae; Morchella; Morchella sect. Morchella
PMID: 40769152
Glycoside Hydrolases (GH) in 178 proteins; GlycosylTransferases (GT) in 69 proteins; Polysaccharide Lyases (PL) in 22 proteins; Carbohydrate Esterases (CE) in 21 proteins; Auxiliary Activitys (AA) in 57 proteins; Carbohydrate-Binding Modules (CBM) in 51 proteins

GH1
  323783
  676698
  633503
GH2
  686631
  617765
  612171
  717710
GH3
  99297
  688625
  618593
  764055
  222091
  774851
  657385
  736569
  122805
  631257
  677040
  738026
GH5
  745293
  693797
  609008
  175652
  758657
  746189
  716645
  674493
  748948
  359657
  685387
  716578
  737579
  719932
GH6
  656674
  754173
GH7
  655851
  747727
GH10
  668713
GH12
  638915
GH13
  734304
  744532
  612675
  746723
GH13+GH133
  740283
GH15
  612269
  690346
GH16
  735099
  717439
  443771
  465710
  724036
  166713
  685803
  707548
  640004
GH17
  719948
  734455
  614698
  713809
  594783
  376431
  717097
GH18
  702192
  721729
  174177
GH20
  222188
  667041
GH27
  717134
  338190
  681698
  462878
GH27+CBMnc
  129626
GH28
  680902
  639147
  650997
  752832
  699491
GH31
  706859
  696283
  674445
  770325
  696141
  539857
  763426
  772540
GH32
  652891
GH35
  722321
  781449
  638035
  720317
GH36
  680913
  779326
GH37
  739013
GH38
  711341
GH43
  122692
  719204
  380467
  675075
  440068
  647468
  617113
  136158
GH43+CBM35
  40792
  704116
GH43+CBM91
  695026
  739522
GH45
  606636
GH47
  705536
  648219
  719486
  368540
  669734
GH51
  633345
  658142
  609812
  461273
  767328
GH53
  664193
GH55
  455589
  668226
GH63
  691970
GH65+CBMnc
  622743
GH71
  710581
GH72
  678758
  45744
  380176
GH72+CBM43
  775677
GH74
  754067
GH75
  741630
  767298
GH76
  715081
  679462
  671060
  205920
GH78
  609025
  708340
GH79
  649991
  763192
GH81
  25295
GH85
  445191
GH88
  778619
  50619
GH92
  667681
GH93
  140549
GH95
  719911
  700855
GH105
  302117
  623133
GH106
  748480
  778625
GH115
  641325
  122701
GH125
  716916
GH128
  592676
GH131+CBM1
  668874
GH132
  240800
GH134
  775260
GH152
  722686
GH154
  725367
GHnc
  673581
  680871
  619138
  611450
  612821
GT1
  658090
  706265
  712716
  704759
  262302
GT2
  609669
  641712
  711769
  741447
  219722
  51967
  746499
  717347
  609394
  615857
GT3
  740989
GT4
  679365
  679208
  744377
  431968
GT8
  232576
  719579
  622250
  709374
GT15
  696651
  616068
  606106
  253604
  45077
GT20
  120645
  125321
  228450
GT21
  535894
GT22
  373506
  364395
  696408
  69587
GT24
  542802
GT32
  610622
  605774
GT33
  748392
GT34
  328610
  267127
  410114
GT35
  683322
GT39
  724186
  607455
  282828
GT41
  620487
GT48
  744008
GT50
  679261
GT57
  698989
  52661
GT58
  737217
GT59
  605703
GT62
  20915
  378347
  735247
GT66
  606169
GT69
  686712
  623112
GT76
  708820
GT90
  746110
  664274
  684043
GTnc
  690835
  605808
  674906
  701990
PL1
  699295
  633265
  721804
  767479
  774784
  750743
  613906
  723267
  696841
  327164
PL3
  621765
  683974
  614831
  655635
PL4
  741428
  647316
  610920
  746527
  612610
  455553
PL42
  713327
CE1+CBM1
  624470
CE3
  695163
CE4
  609068
CE5
  771499
  733980
  647465
  672739
  647970
CE8
  650323
  606642
CE12
  723832
  728429
CE16
  633735
  778580
AA1
  106056
  615270
  705561
  91006
AA2
  740646
AA3
  703919
  610870
  709444
  636820
  765883
  678170
  712553
  632973
  740591
AA6
  173403
AA7
  709234
AA8+AA3+CBM1
  647361
  355326
AA9
  756613
  644200
  716473
  597358
  95760
  100016
  638382
  768578
  733120
  751273
  707551
  639478
  755148
  747435
  736416
  359762
  708041
  649526
AA9+CBM1
  751080
  767289
  730465
  95809
  689863
AA11
  766265
  612778
  254727
  598859
  603835
  749388
  589907
  157162
AA12
  682698
AA14
  701953
  639212
AA16
  608562
AAnc
  699771
CBM1
  621333
  394959
CBM1+CE12
  635883
CBM1+CE16
  636473
CBM1+GH10
  269553
  608376
CBM1+GH27
  737378
CBM1+GH5
  751603
  748123
  753620
CBM1+GH6
  434191
CBM1+PL1
  721337
CBM13
  678298
CBM18+CBM18+CBM18
  696530
CBM18+CBM18+CBM18+CBM18+AA5
  665375
CBM18+CBM18+CBM18+CE4
  715155
CBM18+CBM18+CE4
  615176
CBM18+CE4
  617075
  462845
  667683
CBM18+GH16
  763283
CBM18+GH18
  601012
CBM21
  71790
  670538
CBM21+GH13
  620884
CBM35+GH26
  720872
CBM35+GH26+CBM1
  680770
CBM48
  507443
  139395
  620571
CBM48+GH13
  342445
CBM50
  585792
  195303
CBM52+CBM52
  751657